MapMan bin: Photosynthesis > photophosphorylation > ATP synthase complex > assembly > assembly factor (CGL160)
Species: Arabidopsis thaliana
Database: MapMan bin assignment (PLAZA 5.0)
Identifier: 1.1.9.3.1
Parent bin: Photosynthesis > photophosphorylation > ATP synthase complex > assembly

Genes assigned to this bin (1):
- AT2G31040 (ATP synthase protein I-like protein)
